Organism: Melaminivora suipulveris. Proteins placed by automatic annotation (unreviewed entries).

Member: phosphogluconate dehydratase (EC 4.2.1.12). Genes: edd (C6568_01020, A0A2R3Q884)
  6-phospho-D-gluconate = 2-dehydro-3-deoxy-6-phospho-D-gluconate + H2O [RHEA:17277]

Pathway: Entner-Doudoroff pathway (carbohydrate metabolism) in Melaminivora suipulveris.
